Organism: Salix purpurea
Source: PlantRegMap
Method: promoter scan with the factor's binding motif, no further support

Genes with the motif in their promoter (173):
SapurV1A.0001s0640, SapurV1A.0001s2650, SapurV1A.0004s0350, SapurV1A.0006s0310, SapurV1A.0009s0290, SapurV1A.0019s0970, SapurV1A.0020s0450, SapurV1A.0020s0740, SapurV1A.0023s0680, SapurV1A.0024s0240, SapurV1A.0025s0380, SapurV1A.0031s0420, SapurV1A.0033s0110, SapurV1A.0034s0750, SapurV1A.0036s1190, SapurV1A.0039s0270, SapurV1A.0042s0510, SapurV1A.0043s0090, SapurV1A.0043s0500, SapurV1A.0045s0510, SapurV1A.0050s0680, SapurV1A.0057s0500, SapurV1A.0061s0250, SapurV1A.0061s0260, SapurV1A.0062s0070,
SapurV1A.0063s0520, SapurV1A.0064s0110, SapurV1A.0066s0140, SapurV1A.0066s0210, SapurV1A.0070s0090, SapurV1A.0082s0430, SapurV1A.0083s0060, SapurV1A.0083s0420, SapurV1A.0090s0730, SapurV1A.0101s0320, SapurV1A.0108s0040, SapurV1A.0109s0110, SapurV1A.0114s0120, SapurV1A.0118s0180, SapurV1A.0120s0270, SapurV1A.0132s0080, SapurV1A.0141s0090, SapurV1A.0147s0250, SapurV1A.0154s0030, SapurV1A.0163s0390, SapurV1A.0172s0210, SapurV1A.0173s0280, SapurV1A.0180s0170, SapurV1A.0191s0210, SapurV1A.0192s0130,
SapurV1A.0200s0070, SapurV1A.0202s0320, SapurV1A.0205s0140, SapurV1A.0205s0240, SapurV1A.0208s0060, SapurV1A.0208s0070, SapurV1A.0224s0110, SapurV1A.0225s0230, SapurV1A.0227s0280, SapurV1A.0229s0090, SapurV1A.0232s0150, SapurV1A.0236s0030, SapurV1A.0252s0050, SapurV1A.0264s0150, SapurV1A.0265s0100, SapurV1A.0265s0190, SapurV1A.0266s0350, SapurV1A.0274s0020, SapurV1A.0274s0050, SapurV1A.0290s0110, SapurV1A.0302s0110, SapurV1A.0320s0100, SapurV1A.0330s0040, SapurV1A.0331s0130, SapurV1A.0332s0180,
SapurV1A.0338s0120, SapurV1A.0340s0270, SapurV1A.0344s0190, SapurV1A.0347s0120, SapurV1A.0358s0050, SapurV1A.0362s0230, SapurV1A.0363s0070, SapurV1A.0364s0250, SapurV1A.0365s0110, SapurV1A.0376s0210, SapurV1A.0390s0230, SapurV1A.0391s0080, SapurV1A.0393s0080, SapurV1A.0394s0170, SapurV1A.0413s0130, SapurV1A.0425s0120, SapurV1A.0441s0290, SapurV1A.0442s0110, SapurV1A.0442s0120, SapurV1A.0449s0050, SapurV1A.0453s0200, SapurV1A.0500s0260, SapurV1A.0504s0120, SapurV1A.0505s0040, SapurV1A.0505s0050,
SapurV1A.0512s0050, SapurV1A.0514s0290, SapurV1A.0530s0130, SapurV1A.0538s0110, SapurV1A.0540s0100, SapurV1A.0540s0140, SapurV1A.0570s0100, SapurV1A.0592s0170, SapurV1A.0610s0080, SapurV1A.0619s0060, SapurV1A.0660s0130, SapurV1A.0706s0240, SapurV1A.0744s0040, SapurV1A.0747s0010, SapurV1A.0747s0050, SapurV1A.0774s0070, SapurV1A.0812s0030, SapurV1A.0815s0090, SapurV1A.0825s0200, SapurV1A.0855s0080, SapurV1A.0867s0010, SapurV1A.0879s0070, SapurV1A.0923s0010, SapurV1A.0952s0060, SapurV1A.0962s0060,
SapurV1A.0986s0020, SapurV1A.1000s0090, SapurV1A.1005s0080, SapurV1A.1012s0080, SapurV1A.1020s0010, SapurV1A.1034s0010, SapurV1A.1044s0130, SapurV1A.1050s0010, SapurV1A.1070s0080, SapurV1A.1071s0100, SapurV1A.1078s0110, SapurV1A.1115s0030, SapurV1A.1126s0020, SapurV1A.1130s0050, SapurV1A.1143s0070, SapurV1A.1172s0100, SapurV1A.1210s0090, SapurV1A.1220s0110, SapurV1A.1225s0130, SapurV1A.1249s0060, SapurV1A.1271s0130, SapurV1A.1320s0030, SapurV1A.1342s0120, SapurV1A.1370s0030, SapurV1A.1406s0070,
SapurV1A.1415s0050, SapurV1A.1452s0030, SapurV1A.1460s0100, SapurV1A.1549s0010, SapurV1A.1730s0050, SapurV1A.1734s0020, SapurV1A.1743s0040, SapurV1A.1835s0010, SapurV1A.1884s0030, SapurV1A.2317s0010, SapurV1A.2374s0020, SapurV1A.2470s0010, SapurV1A.2493s0010, SapurV1A.2517s0010, SapurV1A.2599s0010, SapurV1A.2618s0010, SapurV1A.2621s0020, SapurV1A.2746s0020, SapurV1A.3021s0010, SapurV1A.3138s0020, SapurV1A.3516s0030, SapurV1A.3643s0010, SapurV1A.3907s0040

Regulon: SapurV1A.0152s0010 targets
